Transport, extracellular in synthetic bacterium JCVI-Syn3A
Subsystem of mmsyn_V5_bmb_sw_exnh3_12 (SystemsBioinformatics/ecmtool), a genome-scale metabolic model of synthetic bacterium JCVI-Syn3A. It holds 21 reactions and 6 genes.
The model file names no subsystems; reactions are grouped by the subsystem or pathway that their identifiers have in BiGG, VMH, KEGG or MetaCyc, so a group may be only a fragment of its pathway.

reaction | equation | compartment | EC | gene rule | PMID
L_LACt2r: L lactate reversible transport via proton symport | H+ [cytosol] + L-Lactate [cytosol] => H+ [extracellular space] + L-Lactate [extracellular space] | several | - | - | -
PYRt2r | H+ [cytosol] + Pyruvate [cytosol] => H+ [extracellular space] + Pyruvate [extracellular space] | several | - | - | -
GLYCt: Glycerol transport via channel | Glycerol [extracellular space] => Glycerol [cytosol] | several | - | - | -
ACALDt: Acetaldehyde reversible transport | Acetaldehyde [cytosol] => Acetaldehyde [extracellular space] | several | - | - | -
FORt: Formate transport via diffusion | Formate [cytosol] => Formate [extracellular space] | several | - | - | -
NACabc | ATP [cytosol] + H2O [cytosol] + Nicotinate [extracellular space] => ADP [cytosol] + H+ [cytosol] + Nicotinate [cytosol] + Phosphate [cytosol] | several | - | MMSYN1_0641 and MMSYN1_0642 and MMSYN1_0643 and MMSYN1_0314 | -
GUAt2 | Guanine [extracellular space] + H+ [extracellular space] => Guanine [cytosol] + H+ [cytosol] | several | - | - | -
NAt: Sodium transport (uniport) | Sodium [extracellular space] => Sodium [cytosol] | several | - | - | -
NAt3 | H+ [extracellular space] + Sodium [cytosol] => H+ [cytosol] + Sodium [extracellular space] | several | - | - | -
Ht: Proton diffusion | H+ [extracellular space] => H+ [cytosol] | several | - | - | -
ARGt2r: L arganine reversible transport via proton symport | L-Arginine [extracellular space] + H+ [extracellular space] => L-Arginine [cytosol] + H+ [cytosol] | several | - | MMSYN1_0876 or MMSYN1_0878 | -
CYSt2r: L cysteine reversible transport via proton symport | L-Cysteine [extracellular space] + H+ [extracellular space] => L-Cysteine [cytosol] + H+ [cytosol] | several | - | MMSYN1_0876 or MMSYN1_0878 | -
GLYt2r: Glycine reversible transport via proton symport | Glycine [extracellular space] + H+ [extracellular space] => Glycine [cytosol] + H+ [cytosol] | several | - | MMSYN1_0876 or MMSYN1_0878 | -
ALAt2r: L alanine reversible transport via proton symport | L-Alanine [extracellular space] + H+ [extracellular space] => L-Alanine [cytosol] + H+ [cytosol] | several | - | MMSYN1_0876 or MMSYN1_0878 | -
GLNt2r: L glutamine reversible transport via proton symport | L-Glutamine [extracellular space] + H+ [extracellular space] => L-Glutamine [cytosol] + H+ [cytosol] | several | - | MMSYN1_0876 or MMSYN1_0878 | -
LYSt2r: L lysine reversible transport via proton symport | H+ [extracellular space] + L-Lysine [extracellular space] => H+ [cytosol] + L-Lysine [cytosol] | several | - | MMSYN1_0876 or MMSYN1_0878 | -
PROt2r: L proline reversible transport via proton symport | H+ [extracellular space] + L-Proline [extracellular space] => H+ [cytosol] + L-Proline [cytosol] | several | - | MMSYN1_0876 or MMSYN1_0878 | -
METt2r: L methionine reversible transport via proton symport | H+ [extracellular space] + L-Methionine [extracellular space] => H+ [cytosol] + L-Methionine [cytosol] | several | - | MMSYN1_0876 or MMSYN1_0878 | -
O2t: O2 transport  diffusion | O2 [extracellular space] => O2 [cytosol] | several | - | - | -
CO2t: CO2 transporter via diffusion | CO2 [cytosol] => CO2 [extracellular space] | several | - | - | -
H2Ot: H2O transport via diffusion | H2O [cytosol] => H2O [extracellular space] | several | - | - | -

Genes: MMSYN1_0641, MMSYN1_0642, MMSYN1_0643, MMSYN1_0314, MMSYN1_0876, MMSYN1_0878